D-xylose degradation in Paraphoma chrysanthemicola

Class: Carbohydrate metabolism. Proteins placed by automatic annotation (unreviewed entries).

Other members. Genes: FB567DRAFT_452485 (A0A8K0QZ86)
